# Phosphatidylinositol signaling system - Apium graveolens (celery)
KEGG pathway agrv04070
Organism: Apium graveolens (celery) (Eukaryotes > Plants > Eudicots > Parsley family)
Genes are placed on KEGG's reference pathway by orthology. The organism may not use every step.
Only part of this genome's gene assignments is listed here.
Class: Environmental Information Processing > Signal transduction

Reactions
* 1D-myo-Inositol 3-phosphate => myo-Inositol. 1D-myo-Inositol 3-phosphate + H2O <=> myo-Inositol + Orthophosphate (R01187, EC 3.1.3.25). Catalysed by myo-inositol-1(or 4)-monophosphatase: 141675135; inositol-phosphate phosphatase / L-galactose 1-phosphate phosphatase: 141687144.
* 1-Phosphatidyl-D-myo-inositol => 1,2-Diacyl-sn-glycerol + Inositol 1-phosphate. 1-Phosphatidyl-D-myo-inositol + H2O <=> Inositol 1-phosphate + 1,2-Diacyl-sn-glycerol (R03332, EC 3.1.4.11). Catalysed by phosphatidylinositol phospholipase C, delta: 141679033, 141693037, 141697597.
* Inositol 1-phosphate => myo-Inositol. Inositol 1-phosphate + H2O <=> myo-Inositol + Orthophosphate (R01185, EC 3.1.3.25). Catalysed by myo-inositol-1(or 4)-monophosphatase: 141675135; inositol-phosphate phosphatase / L-galactose 1-phosphate phosphatase: 141687144.
* 1,2-Diacyl-sn-glycerol => Phosphatidate. ATP + 1,2-Diacyl-sn-glycerol <=> ADP + Phosphatidate (R02240, EC 2.7.1.107). Catalysed by diacylglycerol kinase (ATP): 141689394, 141712887, 141723585.
* 1-Phosphatidyl-D-myo-inositol => 1-Phosphatidyl-1D-myo-inositol 4-phosphate. ATP + 1-Phosphatidyl-D-myo-inositol <=> ADP + 1-Phosphatidyl-1D-myo-inositol 4-phosphate (R03361, EC 2.7.1.67). Catalysed by phosphatidylinositol 4-kinase A: 141671248; phosphatidylinositol 4-kinase B: 141712841.
* 1-Phosphatidyl-1D-myo-inositol 4-phosphate => 1-Phosphatidyl-D-myo-inositol 4,5-bisphosphate. ATP + 1-Phosphatidyl-1D-myo-inositol 4-phosphate <=> ADP + 1-Phosphatidyl-D-myo-inositol 4,5-bisphosphate (R03469, EC 2.7.1.68). Catalysed by 1-phosphatidylinositol-4-phosphate 5-kinase: 141677335.
* 1-Phosphatidyl-D-myo-inositol 4,5-bisphosphate => D-myo-Inositol 1,4,5-trisphosphate + 1,2-Diacyl-sn-glycerol. 1-Phosphatidyl-D-myo-inositol 4,5-bisphosphate + H2O <=> D-myo-Inositol 1,4,5-trisphosphate + 1,2-Diacyl-sn-glycerol (R03435, EC 3.1.4.11). Catalysed by phosphatidylinositol phospholipase C, delta: 141679033, 141693037, 141697597.
* 1D-myo-Inositol 1,4-bisphosphate => myo-Inositol 4-phosphate. 1D-myo-Inositol 1,3,4-trisphosphate + H2O <=> D-myo-Inositol 3,4-bisphosphate + Orthophosphate (R03427, EC 3.1.3.57). Catalysed by 3'(2'), 5'-bisphosphate nucleotidase / inositol polyphosphate 1-phosphatase: 141672158.
* myo-Inositol 4-phosphate => myo-Inositol. myo-Inositol 4-phosphate + H2O <=> myo-Inositol + Orthophosphate (R01186, EC 3.1.3.25). Catalysed by myo-inositol-1(or 4)-monophosphatase: 141675135; inositol-phosphate phosphatase / L-galactose 1-phosphate phosphatase: 141687144.
* 1D-myo-Inositol 1,3,4-trisphosphate => D-myo-Inositol 3,4-bisphosphate. 1D-myo-Inositol 1,4-bisphosphate + H2O <=> myo-Inositol 4-phosphate + Orthophosphate (R03393, EC 3.1.3.57). Catalysed by 3'(2'), 5'-bisphosphate nucleotidase / inositol polyphosphate 1-phosphatase: 141672158.
* Phytic acid => 1-Diphosinositol pentakisphosphate. ATP + Phytic acid <=> ADP + 1-Diphosinositol pentakisphosphate (R05799, EC 2.7.4.24). Catalysed by inositol-hexakisphosphate/diphosphoinositol-pentakisphosphate 1-kinase: 141671883.
* 5-PP-InsP5 => 1D-myo-Inositol 1,5-bis(diphosphate) 2,3,4,6-tetrakisphosphate. ATP + 5-PP-InsP5 <=> ADP + 1D-myo-Inositol 1,5-bis(diphosphate) 2,3,4,6-tetrakisphosphate (R08964, EC 2.7.4.24). Catalysed by inositol-hexakisphosphate/diphosphoinositol-pentakisphosphate 1-kinase: 141671883.
* 1-Phosphatidyl-D-myo-inositol => 1-Phosphatidyl-1D-myo-inositol 3-phosphate. ATP + 1-Phosphatidyl-D-myo-inositol <=> ADP + 1-Phosphatidyl-1D-myo-inositol 3-phosphate (R03362, EC 2.7.1.137). Catalysed by phosphatidylinositol 3-kinase: 141708683.
* 1-Phosphatidyl-1D-myo-inositol 3,5-bisphosphate => 1-Phosphatidyl-1D-myo-inositol 5-phosphate. 1-Phosphatidyl-1D-myo-inositol 3,5-bisphosphate + H2O <=> 1-Phosphatidyl-1D-myo-inositol 5-phosphate + Orthophosphate (R10928, EC 3.1.3.95). Catalysed by myotubularin-related protein 1/2: 141707180.
* 1-Phosphatidyl-1D-myo-inositol 4-phosphate => 1,2-Diacyl-sn-glycerol + 1D-myo-Inositol 1,4-bisphosphate. 1-Phosphatidyl-1D-myo-inositol 4-phosphate + H2O <=> 1D-myo-Inositol 1,4-bisphosphate + 1,2-Diacyl-sn-glycerol (R10952, EC 3.1.4.11). Catalysed by phosphatidylinositol phospholipase C, delta: 141679033, 141693037, 141697597.

Other genes on the map
* 141718308: putative calcium-binding protein CML46 [K02183]
